Organism: Roseateles asaccharophilus. Proteins placed by automatic annotation (unreviewed entries).

Member: aconitate hydratase (EC 4.2.1.3); 2-methylisocitrate dehydratase (EC 4.2.1.99). Genes: DFR39_10841 (A0A4R6N0C8)
  citrate = D-threo-isocitrate [RHEA:10336]
  (2S,3R)-3-hydroxybutane-1,2,3-tricarboxylate = 2-methyl-cis-aconitate + H2O [RHEA:17941]

Pathway: propanoate degradation (organic acid metabolism) in Roseateles asaccharophilus.
